(R)-mevalonate biosynthesis in Cercospora berteroae

Class: Metabolic intermediate biosynthesis. Proteins placed by automatic annotation (unreviewed entries).

Sub-pathway: (R)-mevalonate from acetyl-CoA
Step 3 of 3: hydroxymethylglutaryl-CoA reductase (NADPH) (EC 1.1.1.34). Genes: CBER1_06790 (A0A2S6BRC9)
  (R)-mevalonate + 2 NADP(+) + CoA = (3S)-3-hydroxy-3-methylglutaryl-CoA + 2 NADPH + 2 H(+) [RHEA:15989]
